Path2Models BMID000000141735: Fructose and mannose metabolism
Organism: Theileria annulata strain Ankara
12 reactions and 9 genes.
The model assigns no subsystems; reactions are grouped by the KEGG pathway of their KEGG reaction, so a group may be only a fragment of its pathway. Arrows are two-way because the pipeline did not curate directions.

1. D-fructose-1,6-bisphosphate D-glyceraldehyde-3-phosphate-lyase (glycerone-phosphate-forming) (MNXR2184_i), EC 4.1.2.13
   D-fructofuranose 1,6-bisphosphate(4-) ⇌ D-glyceraldehyde 3-phosphate + glycerone phosphate  (intracellular)
   Genes: TA20060

2. D-glyceraldehyde-3-phosphate aldose-ketose-isomerase (MNXR5115_i), EC 5.3.1.1
   glycerone phosphate ⇌ D-glyceraldehyde 3-phosphate  (intracellular)
   Genes: TA08590 or TA10540

3. D-Fructose 1-phosphate D-glyceraldehyde-3-phosphate-lyase (MNXR2185_i), EC 4.1.2.13
   D-glyceraldehyde + glycerone phosphate ⇌ D-fructofuranose 1-phosphate(2-)  (intracellular)
   Genes: TA20060

4. ATP:D-fructose-6-phosphate 1-phosphotransferase (MNXR39694_i), EC 2.7.1.11
   H(+) + D-fructofuranose 1,6-bisphosphate(4-) + ADP ⇌ ATP + beta-D-fructofuranose 6-phosphate(2-)  (intracellular)
   Genes: TA13950

5. ATP:D-fructose 6-phosphotransferase (MNXR35952_i), EC 2.7.1.1, 2.7.1.4
   H(+) + ADP + beta-D-fructofuranose 6-phosphate(2-) ⇌ beta-D-fructofuranose + ATP  (intracellular)
   Genes: TA19800 or TA19810

6. D-mannose-6-phosphate aldose-ketose-isomerase (MNXR35641_i), EC 5.3.1.8
   beta-D-fructofuranose 6-phosphate(2-) ⇌ D-mannopyranose 6-phosphate(2-)  (intracellular)
   Genes: TA11125

7. ATP:D-mannose 6-phosphotransferase (MNXR2949_i), EC 2.7.1.1, 2.7.1.7
   H(+) + D-mannopyranose 6-phosphate(2-) + ADP ⇌ D-mannopyranose + ATP  (intracellular)
   Genes: TA19800 or TA19810

8. Protein-N(pai)-phosphohistidine:sugar N(pai)-phosphotransferase (MNXR15097_i), EC 2.7.1.69
   2 H(+) + D-mannopyranose 6-phosphate(2-) + Protein histidine ⇌ D-mannopyranose + Protein N(pi)-phospho-L-histidine  (intracellular)
   Genes: TA19800 or TA19810

9. D-mannose 6-phosphate 1,6-phosphomutase (MNXR4351_i), EC 5.4.2.8
   alpha-D-mannose 1-phosphate(2-) ⇌ D-mannopyranose 6-phosphate(2-)  (intracellular)
   Genes: TA07020

10. D-Fructose-1,6-bisphosphate 1-phosphohydrolase (MNXR39683_i), EC 3.1.3.11
   H2O + D-fructofuranose 1,6-bisphosphate(4-) ⇌ beta-D-fructofuranose 6-phosphate(2-) + phosphate  (intracellular)
   Genes: TA13950

11. GTP:alpha-D-mannose-1-phosphate guanylyltransferase (MNXR3412_i), EC 2.7.7.13
   H(+) + GTP + alpha-D-mannose 1-phosphate(2-) ⇌ diphosphate(3-) + GDP-alpha-D-mannose  (intracellular)
   Genes: TA14300

12. GDP:D-mannose-1-phosphate guanylyltransferase (MNXR55693_i), EC 2.7.7.22
   H(+) + GDP-alpha-D-mannose + phosphate ⇌ H(+) + GDP(2-) + alpha-D-mannose 1-phosphate(2-)  (intracellular)
   Genes: TA14300

Genes: TA20060, TA08590, TA10540, TA13950, TA19800, TA19810, TA11125, TA07020, TA14300